EMBL GEMs Sporanaerobacter acetigenes DSM 13106: Amino Acid Metabolism
Organism: Sporanaerobacter acetigenes DSM 13106
4 reactions and 1 gene.
The model file names no subsystems; reactions are grouped by the subsystem or pathway that their identifiers have in BiGG, VMH, KEGG or MetaCyc, so a group may be only a fragment of its pathway.

1. Ornithine transacetylase (ORNTAC), EC 2.3.1.35
   N2-Acetyl-L-ornithine + L-Glutamate ⇌ N-Acetyl-L-glutamate + Ornithine  (cytosol)
   Genes: WP_072744902.1

2. Phenylacetate-CoA ligase (hydroxyphenylacetate) (PACCOAL2), EC 6.2.1.-
   ATP + CoA + 4-Hydroxyphenylacetate → AMP + Diphosphate + 4 Hydroxyphenylacetyl CoA C29H42N7O18P3S  (cytosol)

3. Phenylacetate-CoA ligase (indoleacetate) (PACCOAL3)
   ATP + CoA + Indole 3 acetate → AMP + Diphosphate + S-2-(indol-3-yl)acetyl-CoA  (cytosol)

4. Phosphoserine:homoserine phosphotransferase (STPT1)
   L-Homoserine + O-Phospho-L-serine → O-Phospho-L-homoserine + L-Serine  (cytosol)